Pathway: Pentose phosphate pathway - Lactobacillus crispatus
KEGG pathway lcr00030
Organism: Lactobacillus crispatus (Prokaryotes > Bacteria > Bacilli > Lactobacillus)
The steps and any description are KEGG's general ones. This genome's genes are matched to them by orthology.
Class: Metabolism > Carbohydrate metabolism

Pentose phosphate pathway, oxidative phase, glucose-6P => ribulose-5P (module M00006, complete in this genome):
1) beta-D-Glucose 6-phosphate => D-Glucono-1,5-lactone 6-phosphate. beta-D-Glucose 6-phosphate + NADP+ <=> D-Glucono-1,5-lactone 6-phosphate + NADPH + H+ (R02736, EC 1.1.1.363, 1.1.1.49). Catalysed by glucose-6-phosphate 1-dehydrogenase: zwf (LCRIS_00410). Alternatively: beta-D-Glucose 6-phosphate + NAD+ <=> D-Glucono-1,5-lactone 6-phosphate + NADH + H+ (R10907, EC 1.1.1.363). Catalysed by glucose-6-phosphate 1-dehydrogenase: zwf.
2) D-Glucono-1,5-lactone 6-phosphate => 6-Phospho-D-gluconate. D-Glucono-1,5-lactone 6-phosphate + H2O <=> 6-Phospho-D-gluconate (R02035, EC 3.1.1.31). Catalysed by 6-phosphogluconolactonase: pgl (LCRIS_00663).
3) 6-Phospho-D-gluconate => D-Ribulose 5-phosphate. 6-Phospho-D-gluconate + NADP+ <=> D-Ribulose 5-phosphate + CO2 + NADPH + H+ (R01528, EC 1.1.1.44). Catalysed by 6-phosphogluconate dehydrogenase: gnd (LCRIS_02017). Alternatively: 6-Phospho-D-gluconate + NAD+ <=> D-Ribulose 5-phosphate + CO2 + NADH + H+ (R10221, EC 1.1.1.343). Catalysed by 6-phosphogluconate dehydrogenase: gnd.

Pentose phosphate pathway (Pentose phosphate cycle) (module M00004, partly present):
1) beta-D-Glucose 6-phosphate => D-Glucono-1,5-lactone 6-phosphate. Reaction R02736 (zwf), as in step 1 of module M00006. Alternatively: Reaction R10907 (zwf), as in step 1 of module M00006.
2) D-Glucono-1,5-lactone 6-phosphate => 6-Phospho-D-gluconate. Reaction R02035 (pgl), as in step 2 of module M00006.
3) 6-Phospho-D-gluconate => D-Ribulose 5-phosphate. Reaction R01528 (gnd), as in step 3 of module M00006. Alternatively: Reaction R10221 (gnd), as in step 3 of module M00006.
4) D-Ribulose 5-phosphate <=> D-Xylulose 5-phosphate (R01529, EC 5.1.3.1). Catalysed by ribulose-phosphate 3-epimerase: rpe1 (LCRIS_01326), rpe2 (LCRIS_01586).
5) From the product of step 3: D-Ribulose 5-phosphate <=> D-Ribose 5-phosphate. D-Ribose 5-phosphate <=> D-Ribulose 5-phosphate (R01056, EC 5.3.1.6). Catalysed by ribose 5-phosphate isomerase A: rpiA1 (LCRIS_00506), rpiA2 (LCRIS_00596), rpiA3 (LCRIS_01585).
6) D-Ribose 5-phosphate + D-Xylulose 5-phosphate <=> Sedoheptulose 7-phosphate + D-Glyceraldehyde 3-phosphate. Reaction R01641. No gene is listed for this step.
7) Sedoheptulose 7-phosphate + D-Glyceraldehyde 3-phosphate <=> D-Erythrose 4-phosphate + D-Fructose 6-phosphate. Reaction R08575. No gene is listed for this step.
8) D-Erythrose 4-phosphate + D-Xylulose 5-phosphate <=> D-Fructose 6-phosphate + D-Glyceraldehyde 3-phosphate. Reaction R01067. No gene is listed for this step.
9) D-Fructose 6-phosphate <=> alpha-D-Glucose 6-phosphate. alpha-D-Glucose 6-phosphate <=> D-Fructose 6-phosphate (R13199, EC 5.3.1.9). Catalysed by glucose-6-phosphate isomerase: pgi (LCRIS_00755).
10) alpha-D-Glucose 6-phosphate <=> beta-D-Glucose 6-phosphate (R02739, EC 5.3.1.9). Catalysed by glucose-6-phosphate isomerase: pgi.

Formaldehyde assimilation, ribulose monophosphate pathway (module M00345, partly present):
1) D-Ribulose 5-phosphate + Formaldehyde <=> D-arabino-Hex-3-ulose 6-phosphate. Reaction R05338. No gene is listed for this step.
2) D-arabino-Hex-3-ulose 6-phosphate <=> D-Fructose 6-phosphate. Reaction R05339. No gene is listed for this step.
3) D-Fructose 6-phosphate => D-Fructose 1,6-bisphosphate. ATP + D-Fructose 6-phosphate <=> ADP + D-Fructose 1,6-bisphosphate (R00756, EC 2.7.1.11). Catalysed by 6-phosphofructokinase 1: pfk (LCRIS_01007).
4) D-Fructose 1,6-bisphosphate <=> D-Glyceraldehyde 3-phosphate. D-Fructose 1,6-bisphosphate <=> Glycerone phosphate + D-Glyceraldehyde 3-phosphate (R01068, EC 4.1.2.13). Catalysed by fructose-bisphosphate aldolase, class II: fbaA (LCRIS_01622).

Further reactions:
  2-Dehydro-3-deoxy-6-phospho-D-gluconate <=> D-Glyceraldehyde 3-phosphate + Pyruvate (R05605, EC 4.1.2.14). Catalysed by 2-dehydro-3-deoxyphosphogluconate aldolase / (4S)-4-hydroxy-2-oxoglutarate aldolase: eda (LCRIS_01552).
  D-Ribose 5-phosphate <=> 5-Phospho-alpha-D-ribose 1-diphosphate. ATP + D-Ribose 5-phosphate <=> AMP + 5-Phospho-alpha-D-ribose 1-diphosphate (R01049, EC 2.7.6.1). Catalysed by ribose-phosphate pyrophosphokinase: prs1 (LCRIS_00122), prs2 (LCRIS_00226).
  D-Xylulose 5-phosphate => D-Glyceraldehyde 3-phosphate. D-Xylulose 5-phosphate + Orthophosphate <=> Acetyl phosphate + D-Glyceraldehyde 3-phosphate + H2O (R01621, EC 4.1.2.9). Catalysed by xylulose-5-phosphate/fructose-6-phosphate phosphoketolase: xfp (LCRIS_00603).
  alpha-D-Glucose 6-phosphate <=> beta-D-Fructose 6-phosphate (R02740, EC 5.3.1.9). Catalysed by glucose-6-phosphate isomerase: pgi.
  D-Gluconic acid => 6-Phospho-D-gluconate. ATP + D-Gluconic acid <=> ADP + 6-Phospho-D-gluconate (R01737, EC 2.7.1.12). Catalysed by gluconokinase: gntK (LCRIS_00354).
  D-Ribose <=> D-Ribose 5-phosphate. ATP + D-Ribose <=> ADP + D-Ribose 5-phosphate (R01051, EC 2.7.1.15). Catalysed by ribokinase: rbsK (LCRIS_00595).
  alpha-D-Ribose 1-phosphate <=> D-Ribose 5-phosphate (R01057, EC 5.4.2.2). Catalysed by phosphoglucomutase: pgm2 (LCRIS_00689).
  Deoxyribose <=> 2-Deoxy-D-ribose 5-phosphate. 2-Deoxy-D-ribose 5-phosphate + ADP <=> Deoxyribose + ATP (R02750, EC 2.7.1.15). Catalysed by ribokinase: rbsK.

Modules complete in this genome:
  PRPP biosynthesis, ribose-5P => PRPP (M00005)
  Pentose phosphate pathway, oxidative phase, glucose-6P => ribulose-5P (M00006)
